Stromal cell-derived factor 1 (C-X-C motif chemokine ligand 12, CXCL12, UniProt Q0P5I9)

Organism: Bos taurus

Regulation
Stromal cell-derived factor 1 activates (+) C-X-C chemokine receptor type 4